Pathway: Sulfur relay system - Encephalitozoon romaleae
KEGG pathway ero04122
Organism: Encephalitozoon romaleae (Eukaryotes > Fungi > Fungi incertae sedis > Microsporidia)
Derived from the reference map by orthology, which does not show that the pathway is active here.
Class: Genetic Information Processing > Folding, sorting and degradation

Genes:
  EROM_111660: cysteine desulfurase [K04487; EC 2.8.1.7]
  EROM_030680: ubiquitin-like protein [K12161]
  EROM_031110: Adenine nucleotide alpha hydrolase [K14168; EC 2.7.7.-]
